Polyketide sugar unit biosynthesis - Edaphobacter albus
KEGG pathway edg00523
Organism: Edaphobacter albus (Prokaryotes > Bacteria > Acidobacteriota > Edaphobacter)
Derived from the reference map by orthology, which does not show that the pathway is active here.
Class: Metabolism > Metabolism of terpenoids and polyketides

[dTDP-L-Rha biosynthesis, Glc-1P => dTDP-L-Rha (module M00793, complete in this genome)]
1. D-Glucose 1-phosphate => dTDP-glucose. dTTP + D-Glucose 1-phosphate <=> Diphosphate + dTDP-glucose (R02328, EC 2.7.7.24). Catalysed by glucose-1-phosphate thymidylyltransferase: rfbA (H7846_02190).
2. dTDP-glucose => dTDP-4-oxo-6-deoxy-D-glucose. dTDP-glucose <=> dTDP-4-oxo-6-deoxy-D-glucose + H2O (R06513, EC 4.2.1.46). Catalysed by dTDP-glucose 4,6-dehydratase: rfbB (H7846_02185), H7846_10605.
3. dTDP-4-oxo-6-deoxy-D-glucose <=> dTDP-4-dehydro-beta-L-rhamnose (R06514, EC 5.1.3.13). Catalysed by dTDP-4-dehydrorhamnose 3,5-epimerase: rfbC (H7846_02210).
4. dTDP-4-dehydro-beta-L-rhamnose => dTDP-L-rhamnose. dTDP-L-rhamnose + NADP+ <=> dTDP-4-dehydro-beta-L-rhamnose + NADPH + H+ (R02777, EC 1.1.1.133). Catalysed by dTDP-4-dehydrorhamnose reductase: rfbD (H7846_02195).

[Further reactions]
dTDP-6-deoxy-beta-L-talose <=> dTDP-L-rhamnose (R10279, EC 5.1.3.25). Catalysed by dTDP-L-rhamnose 4-epimerase: H7846_02255.

[Modules complete in this genome]
dTDP-L-Rha biosynthesis, Glc-1P => dTDP-L-Rha (M00793)
